Organism: Amazonocrinis nigriterrae CENA67. Proteins placed by automatic annotation (unreviewed entries).

Sub-pathway: 2-oxobutanoate from L-threonine
Step 1 of 1: threonine ammonia-lyase (EC 4.3.1.19). Genes: ilvA (I8748_17115, A0A8J7LBP8)
  L-threonine = 2-oxobutanoate + NH4(+) [RHEA:22108]

Sub-pathway: 2-oxobutanoate from pyruvate
Step 1 of 3: (R)-citramalate synthase (EC 2.3.3.21). Genes: cimA (I8748_12575, A0A8J7HP73)
  pyruvate + acetyl-CoA + H2O = (3R)-citramalate + CoA + H(+) [RHEA:19045]

Sub-pathway: L-isoleucine from 2-oxobutanoate
Step 1 of 4: acetolactate synthase (EC 2.2.1.6). Genes: ilvB (I8748_13885, A0A8J7HP34), ilvN (I8748_09310, A0A8J7L8V7)
  2 pyruvate + H(+) = (2S)-2-acetolactate + CO2 [RHEA:25249]
Step 2 of 4: ketol-acid reductoisomerase (NADP(+)) (EC 1.1.1.86); ketol-acid reductoisomerase [NAD(P)(+)] (EC 1.1.1.383). Genes: ilvC (I8748_02120, A0A8J7HRG4)
  (2R)-2,3-dihydroxy-3-methylbutanoate + NADP(+) = (2S)-2-acetolactate + NADPH + H(+) [RHEA:22068]
  (2R,3R)-2,3-dihydroxy-3-methylpentanoate + NADP(+) = (S)-2-ethyl-2-hydroxy-3-oxobutanoate + NADPH + H(+) [RHEA:13493]
Step 3 of 4: dihydroxy-acid dehydratase (EC 4.2.1.9). Genes: ilvD (I8748_33695, A0A8J7I0V8)
  (2R)-2,3-dihydroxy-3-methylbutanoate = 3-methyl-2-oxobutanoate + H2O [RHEA:24809]
  (2R,3R)-2,3-dihydroxy-3-methylpentanoate = (S)-3-methyl-2-oxopentanoate + H2O [RHEA:27694]

Pathway: L-isoleucine biosynthesis (amino-acid biosynthesis) in Amazonocrinis nigriterrae CENA67.
